Organism: Lactiplantibacillus xiangfangensis. Proteins placed by automatic annotation (unreviewed entries).

Sub-pathway: FAD from FMN
Step 1 of 1: FAD synthase (EC 2.7.7.2). Genes: IV64_GL001257 (A0A0R2M740)
  FMN + ATP + H(+) = FAD + diphosphate [RHEA:17237]
Step 1 of 1: FAD synthase (EC 2.7.7.2); riboflavin kinase (EC 2.7.1.26). Genes: IV64_GL000795 (A0A0R2M8C5)
  FMN + ATP + H(+) = FAD + diphosphate [RHEA:17237]
  riboflavin + ATP = FMN + ADP + H(+) [RHEA:14357]

Pathway: FAD biosynthesis (cofactor biosynthesis) in Lactiplantibacillus xiangfangensis.
